CDP-diacylglycerol biosynthesis in Helicobacter ailurogastricus

Class: Phospholipid metabolism. Proteins placed by automatic annotation (unreviewed entries).

Sub-pathway: CDP-diacylglycerol from sn-glycerol 3-phosphate
Step 2 of 3: 1-acylglycerol-3-phosphate O-acyltransferase (EC 2.3.1.51). Genes: HAL011_04210 (A0A0K2XDY1)
  a 1-acyl-sn-glycero-3-phosphate + an acyl-CoA = a 1,2-diacyl-sn-glycero-3-phosphate + CoA [RHEA:19709]
Step 3 of 3: phosphatidate cytidylyltransferase (EC 2.7.7.41). Genes: HAL011_04730 (A0A0K2XFI5)
  a 1,2-diacyl-sn-glycero-3-phosphate + CTP + H(+) = a CDP-1,2-diacyl-sn-glycerol + diphosphate [RHEA:16229]
